L-proline biosynthesis in Weizmannia acidilactici

Class: Amino-acid biosynthesis. Proteins placed by automatic annotation (unreviewed entries).

Sub-pathway: L-glutamate 5-semialdehyde from L-glutamate
Step 1 of 2: glutamate 5-kinase (EC 2.7.2.11). Genes: proB (BpJC7_02200, A0A5J4JEC8)
  L-glutamate + ATP = L-glutamyl 5-phosphate + ADP [RHEA:14877]
Step 2 of 2: glutamate-5-semialdehyde dehydrogenase (EC 1.2.1.41). Genes: proA (BpJC7_02190, A0A5J4J1U7)
  L-glutamate 5-semialdehyde + phosphate + NADP(+) = L-glutamyl 5-phosphate + NADPH + H(+) [RHEA:19541]

Sub-pathway: L-glutamate 5-semialdehyde from L-ornithine
Step 1 of 1: ornithine aminotransferase (EC 2.6.1.13). Genes: rocD (BpJC7_20860, A0A5J4JFB3)
  a 2-oxocarboxylate + L-ornithine = L-glutamate 5-semialdehyde + an L-alpha-amino acid [RHEA:13877]

Sub-pathway: L-proline from L-glutamate 5-semialdehyde
Step 1 of 1: pyrroline-5-carboxylate reductase (EC 1.5.1.2). Genes: proC_2 (BpJC7_09200, A0A5J4JGJ4)
  L-proline + NAD(+) = (S)-1-pyrroline-5-carboxylate + NADH + 2 H(+) [RHEA:14105]
  L-proline + NADP(+) = (S)-1-pyrroline-5-carboxylate + NADPH + 2 H(+) [RHEA:14109]
Step 1 of 1: pyrroline-5-carboxylate reductase (EC 1.5.1.2). Genes: proC_1 (BpJC7_05630, A0A5J4JFM1)
  L-proline + NADP(+) = (S)-1-pyrroline-5-carboxylate + NADPH + 2 H(+) [RHEA:14109]
  L-proline + NAD(+) = (S)-1-pyrroline-5-carboxylate + NADH + 2 H(+) [RHEA:14105]
